Organism: Eleutherodactylus coqui. Proteins placed by automatic annotation (unreviewed entries).

Sub-pathway: L-glutamate 5-semialdehyde from L-glutamate
Step 2 of 2: glutamate-5-semialdehyde dehydrogenase (EC 1.2.1.41); glutamate 5-kinase (EC 2.7.2.11). Genes: GDO78_019606 (A0A8J6JZM7)
  L-glutamate 5-semialdehyde + phosphate + NADP(+) = L-glutamyl 5-phosphate + NADPH + H(+) [RHEA:19541]
  L-glutamate + ATP = L-glutamyl 5-phosphate + ADP [RHEA:14877]

Sub-pathway: L-glutamate 5-semialdehyde from L-ornithine
Step 1 of 1: ornithine aminotransferase (EC 2.6.1.13). Genes: GDO78_007999 (A0A8J6FC50)
  a 2-oxocarboxylate + L-ornithine = L-glutamate 5-semialdehyde + an L-alpha-amino acid [RHEA:13877]
  L-ornithine + 2-oxoglutarate = L-glutamate 5-semialdehyde + L-glutamate [RHEA:25160]

Sub-pathway: L-proline from L-glutamate 5-semialdehyde
Step 1 of 1: pyrroline-5-carboxylate reductase (EC 1.5.1.2). Genes: GDO78_013281 (A0A8J6K3E3)
  L-proline + NADP(+) = (S)-1-pyrroline-5-carboxylate + NADPH + 2 H(+) [RHEA:14109]
  L-proline + NAD(+) = (S)-1-pyrroline-5-carboxylate + NADH + 2 H(+) [RHEA:14105]

Not placed at a step:
Other members. Genes: GDO78_015200 (A0A8J6BKR6)

Pathway: L-proline biosynthesis (amino-acid biosynthesis) in Eleutherodactylus coqui.
